Organism: Limisphaera ngatamarikiensis. Proteins placed by automatic annotation (unreviewed entries).

Sub-pathway: chorismate from D-erythrose 4-phosphate and phosphoenolpyruvate
Step 1 of 7: 3-deoxy-7-phosphoheptulonate synthase (EC 2.5.1.54). Genes: G4L39_00905 (A0A6M1RJZ0), G4L39_08550 (A0A6M1RS45)
  D-erythrose 4-phosphate + phosphoenolpyruvate + H2O = 7-phospho-2-dehydro-3-deoxy-D-arabino-heptonate + phosphate [RHEA:14717]
Step 2 of 7: 3-dehydroquinate synthase (EC 4.2.3.4). Genes: aroB (G4L39_03765, A0A6M1RFY8)
  7-phospho-2-dehydro-3-deoxy-D-arabino-heptonate = 3-dehydroquinate + phosphate [RHEA:21968]
Step 3 of 7: 3-dehydroquinate dehydratase (EC 4.2.1.10). Genes: aroQ (G4L39_00635, A0A6M1RSZ5)
  3-dehydroquinate = 3-dehydroshikimate + H2O [RHEA:21096]
Step 4 of 7: shikimate dehydrogenase (NADP(+)) (EC 1.1.1.25). Genes: G4L39_05350 (A0A6M1RTW1)
  shikimate + NADP(+) = 3-dehydroshikimate + NADPH + H(+) [RHEA:17737]
Step 5 of 7: shikimate kinase (EC 2.7.1.71). Genes: aroK (G4L39_10950, A0A6M1RJM1)
  shikimate + ATP = 3-phosphoshikimate + ADP + H(+) [RHEA:13121]
Step 6 of 7: 3-phosphoshikimate 1-carboxyvinyltransferase (EC 2.5.1.19). Genes: G4L39_07435 (A0A6M1S1G4)
  3-phosphoshikimate + phosphoenolpyruvate = 5-O-(1-carboxyvinyl)-3-phosphoshikimate + phosphate [RHEA:21256]
Step 7 of 7: chorismate synthase (EC 4.2.3.5). Genes: aroC (G4L39_02025, A0A6M1RRR2)
  5-O-(1-carboxyvinyl)-3-phosphoshikimate = chorismate + phosphate [RHEA:21020]

Pathway: chorismate biosynthesis (metabolic intermediate biosynthesis) in Limisphaera ngatamarikiensis.
